A KEGG organism pathway
Organism: Lytechinus pictus (painted urchin) (Eukaryotes > Animals > other Deuterostomes > Echinoderms)
Derived from the reference map by orthology, which does not show that the pathway is active here.

## Reactions
Ammonia => Carbamoyl phosphate. 2 ATP + Ammonia + CO2 + H2O <=> 2 ADP + Orthophosphate + Carbamoyl phosphate (R00149, EC 6.3.4.16). Catalysed by carbamoyl-phosphate synthase (ammonia): 129257812.
Ammonia => L-Glutamine. ATP + L-Glutamate + Ammonia <=> ADP + Orthophosphate + L-Glutamine (R00253, EC 6.3.1.2). Catalysed by glutamine synthetase: 129277671, 129277678.
L-Glutamate <=> Ammonia. L-Glutamate + NAD+ + H2O <=> 2-Oxoglutarate + Ammonia + NADH + H+ (R00243, EC 1.4.1.3). Catalysed by glutamate dehydrogenase (NAD(P)+): 129281479.
L-Glutamate <=> Ammonia. L-Glutamate + NADP+ + H2O <=> 2-Oxoglutarate + Ammonia + NADPH + H+ (R00248, EC 1.4.1.3). Catalysed by glutamate dehydrogenase (NAD(P)+): 129281479.
L-Glutamine => L-Glutamate. 2 L-Glutamate + NAD+ <=> L-Glutamine + 2-Oxoglutarate + NADH + H+ (R00093, EC 1.4.1.14). Catalysed by glutamate synthase (NADH): 129258831, 129258833, 129259375, 129259376.
CO2 => HCO3-. HCO3- + H+ <=> CO2 + H2O (R10092, EC 4.2.1.1). Catalysed by carbonic anhydrase: 129271664, 129277395; carbonic anhydrase 2: 129254514; carbonic anhydrase 4: 129254076.

This pathway is Nitrogen metabolism - Lytechinus pictus (painted urchin).
KEGG pathway lpic00910
Class: Metabolism > Energy metabolism

The biological process of the nitrogen cycle is a complex interplay among different microorganisms catalyzing different reactions, where nitrogen is found in various oxidation states ranging from +5 in nitrate to -3 in ammonia. The core nitrogen cycle involves four reduction pathways and two oxidation pathways. Nitrogen fixation is the process of reducing atmospheric molecular nitrogen to ammonia, a biologically useful reduced form incorporated into amino acids and other vital compounds. The ability of fixing atmospheric nitrogen by the nitrogenase enzyme complex is present in restricted prokaryotes (diazotrophs). The other reduction pathways are assimilatory nitrate reduction and dissimilatory nitrate reduction both for conversion to ammonia, and denitrification. Denitrification is a respiration in which nitrate or nitrite is reduced as a terminal electron acceptor under low oxygen or anoxic conditions, producing gaseous nitrogen compounds (N2, NO and N2O) to the atmosphere. The two oxidation pathways are nitrification and anaerobic ammonium oxidation (anammox). Nitrification is the oxidation of ammonia (NH3) with oxygen into nitrite followed by the oxidation of nitrite into nitrate. The first step is performed by ammonia-oxidizing microorganisms (e.g., Nitrosomonas and Nitrosococcus) and the second step by nitrite-oxidizing microorganisms (e.g., Nitrobacter). Anammox is a biochemical process of oxidizing ammonium (NH4+) into dinitrogen gas (N2) using nitrite as an electron acceptor. It occurs in the anammoxosome, a membrane bound compartment inside the cytoplasm, of anammox bacteria (e.g., Planctomycetes).
